Organism: Mus musculus (translated from human by orthology)
Evidence: text mining, prediction, high-throughput screens or automatic expansion of pathway diagrams; not curated as such by hand

Text-mined or predicted regulation:
Gli2 (Transcription activator GLI2) represses transcription of [this gene product] [TFactS, DoRothEA confidence D; PMID 14691458]
Transcription factors without a cited paper, each regulates transcription of [this gene product]: Cebpa, Ctcf, Egr1, Esr1, Gata2, Hnf4a, Sox2, Stat1, Tfap2c [PAZAR, DoRothEA confidence D]; Creb3, Fosl1, Nr1h2 [ReMap, DoRothEA confidence D]; Ebf1, Ep300, Mef2a, Pax5 [ENCODE-distal]; Fos [JASPAR, PAZAR, DoRothEA confidence C]; Klf5 [ARACNe-GTEx, HOCOMOCO, ReMap, DoRothEA confidence B]; Vdr [ARACNe-GTEx, ReMap, DoRothEA confidence C]

Target: Lamb3
Identifier: Q61087
Protein name: Laminin subunit beta-3